Organism: Kalanchoe fedtschenkoi. Proteins placed by automatic annotation (unreviewed entries).

Member: prostaglandin-E synthase (EC 5.3.99.3). Genes: Kaladp0053s0143.v1.1 (A0A7N0U3W8), Kaladp0095s0670.v1.1 (A0A7N0V0V2)
  prostaglandin H2 = prostaglandin E2 [RHEA:12893]
  prostaglandin H2 = (12S)-hydroxy-(5Z,8E,10E)-heptadecatrienoate + malonaldehyde [RHEA:48644]

Pathway: prostaglandin biosynthesis (lipid metabolism) in Kalanchoe fedtschenkoi.
